# RNA polymerase - Fuerstiella marisgermanici
KEGG pathway fmr03020
Organism: Fuerstiella marisgermanici (Prokaryotes > Bacteria > Planctomycetota > Fuerstiella)
Genes are placed on KEGG's reference pathway by orthology. The organism may not use every step.
Class: Genetic Information Processing > Transcription

## Genes
* rpoB (Fuma_05727): DNA-directed RNA polymerase subunit beta [K03043; EC 2.7.7.6]
* rpoC (Fuma_05726): DNA-directed RNA polymerase subunit beta' [K03046; EC 2.7.7.6]
* rpoA_1 (Fuma_04551): DNA-directed RNA polymerase subunit alpha [K03040; EC 2.7.7.6]
* rpoA_2 (Fuma_05878): DNA-directed RNA polymerase subunit alpha [K03040; EC 2.7.7.6]
* Fuma_00183: hypothetical protein [K03060; EC 2.7.7.6]
